RNA polymerase in Thermophilibacter immobilis LZLJ-2

Genome GCF_015277515.1 (Actinomycetota); 5 of 16 orthologous groups present.

- RpoA, DNA-directed RNA polymerase, alpha subunit/40 kD subunit (COG0202): INP52_RS08615 (WP_194370912.1, 313 aa), INP52_RS08845 (WP_194371013.1, 1484 aa)
- RpoB, DNA-directed RNA polymerase, beta subunit/140 kD subunit (COG0085): INP52_RS08850 (WP_194371015.1, 1159 aa)
- RpoC, DNA-directed RNA polymerase, beta' subunit/160 kD subunit (COG0086): INP52_RS08845 (WP_194371013.1, 1484 aa)
- RpoD, DNA-directed RNA polymerase, sigma subunit (sigma70/sigma32) (COG0568): INP52_RS04430 (WP_194372739.1, 456 aa)
- FliA, DNA-directed RNA polymerase specialized sigma subunit (COG1191): INP52_RS06685 (WP_194370204.1, 276 aa)
Not found in this genome: RpoE (COG1595), RpoE (COG3343), RpoEps (COG5503), RpoF (COG1460), RpoN (COG1508), RpoZ (COG1758), RPB5 (COG2012), RPB7 (COG1095), RPB9 (COG1594), RPB11 (COG1761), RPC10 (COG1996)
